# Integrated stress response (ISR) signaling pathway - Hyla sarda (Sardinian treefrog)
KEGG pathway hsq04156
Organism: Hyla sarda (Sardinian treefrog) (Eukaryotes > Animals > Amphibians > Anura)
Derived from the reference map by orthology, which does not show that the pathway is active here.
Only part of this genome's gene assignments is listed here.
Class: Cellular Processes > Cell growth and death

[Genes]
  EIF2S1 (130295264): translation initiation factor 2 subunit 1 [K03237]
  EIF2S2 (130297046): translation initiation factor 2 subunit 2 [K03238]
  EIF2B5 (130361918): translation initiation factor eIF-2B subunit epsilon [K03240]
  EIF2B2 (130324853): translation initiation factor eIF-2B subunit beta [K03754]
  HSPA9 (130267221): molecular chaperone DnaK [K04043]
  HSPD1 (130285304): chaperonin GroEL [K04077; EC 5.6.1.7]
  130283947: serine/threonine-protein phosphatase PP1 catalytic subunit [K06269; EC 3.1.3.16]
  PPP1CC (130285028): serine/threonine-protein phosphatase PP1 catalytic subunit [K06269; EC 3.1.3.16]
  PPP1CB (130363157): serine/threonine-protein phosphatase PP1 catalytic subunit [K06269; EC 3.1.3.16]
  MTOR (130293894): serine/threonine-protein kinase mTOR [K07203; EC 2.7.11.1]
  CHAC1 (130295142): glutathione-specific gamma-glutamylcyclotransferase [K07232; EC 4.3.2.7]
  CHAC2 (130362892): glutathione-specific gamma-glutamylcyclotransferase [K07232; EC 4.3.2.7]
  MLST8 (130285462): target of rapamycin complex subunit LST8 [K08266]
  GABARAPL2 (130276454): GABA(A) receptor-associated protein [K08341]
  GABARAPL1 (130281968): GABA(A) receptor-associated protein [K08341]
  GABARAP (130312825): GABA(A) receptor-associated protein [K08341]
  EIF2AK3 (130337215): eukaryotic translation initiation factor 2-alpha kinase 3 [K08860; EC 2.7.11.1]
  HSPA5 (130291845): endoplasmic reticulum chaperone BiP [K09490; EC 5.6.1.10]
  GRB10 (130273465): growth factor receptor-bound protein 10 [K20064]
  CHCHD2 (130355806): coiled-coil-helix-coiled-coil-helix domain-containing protein 2 [K22758]
  CHCHD10 (130282813): coiled-coil-helix-coiled-coil-helix domain-containing protein 10 [K22759]
